Organism: Pyrobaculum calidifontis JCM 11548. Proteins placed by automatic annotation (unreviewed entries).

Member: methylisocitrate lyase (EC 4.1.3.30). Genes: prpB (Pcal_0624, A3MTT3)
  (2S,3R)-3-hydroxybutane-1,2,3-tricarboxylate = pyruvate + succinate [RHEA:16809]

Pathway: propanoate degradation (organic acid metabolism) in Pyrobaculum calidifontis JCM 11548.
